One subsystem of AGORA2 Christensenella timonensis DSM 102800, a genome-scale metabolic model of Christensenella timonensis DSM 102800, version 2.01: 14 reactions and 21 genes.

1. Vinylacetyl-CoA delta3-delta2-isomerase, EC 5.3.3.3
   3-Butenoyl-CoA ⇌ crotonoyl-CoA(4-)  (cytosol)
   Genes: BN6471_RS10665 or BN6471_RS10570

2. acyl-CoA dehydrogenase (butanoyl-CoA)
   crotonoyl-CoA(4-) + H+ + NADH → Butanoyl-CoA + NAD+  (cytosol)
   Genes: BN6471_RS03105

3. acyl-CoA dehydrogenase (butanoyl-CoA)
   Butanoyl-CoA + FAD → crotonoyl-CoA(4-) + FADH2  (cytosol)
   Genes: BN6471_RS05320

4. Conversion of crotonoyl-CoA to butyryl-CoA by Bcd-Etf complex
   crotonoyl-CoA(4-) + Oxidized ferredoxin + 2 H+ + 2 NADH ⇌ Butanoyl-CoA + Reduced ferredoxin + 2 NAD+  (cytosol)

5. butyrate---acetoacetate CoA-transferase, EC 2.8.3.9
   Acetoacetate + Butanoyl-CoA ⇌ Acetoacetyl-CoA + Butyrate  (cytosol)
   Genes: BN6471_RS06350

6. Acetyl-CoA:acetoacetyl-CoA transferase, reversible, EC 2.8.3.8
   Acetoacetyl-CoA + Acetate ⇌ Acetoacetate + Acetyl-CoA  (cytosol)
   Genes: BN6471_RS05340 or BN6471_RS06350

7. acetoin dehydrogenase complex, EC 2.3.1.190
   (R)-Acetoin + CoA + NAD+ ⇌ Acetaldehyde + Acetyl-CoA + H+ + NADH  (cytosol)
   Genes: (BN6471_RS04670 or BN6471_RS06000 or BN6471_RS01665) or (BN6471_RS01660 or BN6471_RS04675 or BN6471_RS06005)

8. acetoacetyl-CoA reductase reversible
   Acetoacetyl-CoA + H+ + NADPH → (S)-3-hydroxybutanoyl-CoA(4-) + NADP+  (cytosol)
   Genes: BN6471_RS06345 or BN6471_RS02665 or BN6471_RS07315 or BN6471_RS10660 or BN6471_RS04780

9. (S)-3-Hydroxybutanoyl-coa[c] 3-epimerase, EC 5.1.2.3
   (S)-3-hydroxybutanoyl-CoA(4-) ⇌ (R)-3-hydroxybutanoyl-CoA(4-)  (cytosol)
   Genes: BN6471_RS10655 or BN6471_RS07320

10. Butyryl-CoA:acetate CoA-transferase, EC 2.8.3.8
   Acetate + Butanoyl-CoA → Acetyl-CoA + Butyrate  (cytosol)

11. Ferredoxin:NAD oxidoreductase, generating a proton motive force, EC 1.18.1.3
   Reduced ferredoxin [cytosol] + NAD+ [cytosol] ⇌ Oxidized ferredoxin [cytosol] + H+ [extracellular space] + NADH [cytosol]

12. 4-Hydroxybutanoate:NAD+ oxidoreductase, EC 1.1.1.61
   4-Hydroxybutanoate + NAD+ ⇌ H+ + NADH + Succinic semialdehyde  (cytosol)
   Genes: BN6471_RS10550

13. R R butanediol dehydrogenase, EC 1.1.1.4
   R R 2 3 Butanediol + NAD+ ⇌ (R)-Acetoin + H+ + NADH  (cytosol)
   Genes: BN6471_RS04800

14. (S,S)-Butane-2,3-diol:NAD+ oxidoreductase, EC 1.1.1.76
   (S,S)-2,3-Butanediol + NAD+ ⇌ (S)-Acetoin + H+ + NADH  (cytosol)
   Genes: BN6471_RS04800

Genes: BN6471_RS10665, BN6471_RS10570, BN6471_RS10655, BN6471_RS07320, BN6471_RS10550, BN6471_RS05340, BN6471_RS06350, BN6471_RS05320, BN6471_RS03105, BN6471_RS04670, BN6471_RS06000, BN6471_RS01665, BN6471_RS01660, BN6471_RS04675, BN6471_RS06005, BN6471_RS04800, BN6471_RS06345, BN6471_RS02665, BN6471_RS07315, BN6471_RS10660, BN6471_RS04780

Subsystem: Butanoate metabolism